Multi-process regulation > SnRK1-kinase regulatory system > SnRK1 protein kinase complex > catalytic subunit alpha
Oryza sativa Kitaake, MapMan bin assignment (PLAZA 5.0)

Identifier: 27.3.1.1
Parent bin: Multi-process regulation > SnRK1-kinase regulatory system > SnRK1 protein kinase complex

Genes assigned to this bin (4):
OsKitaake03g138800, OsKitaake05g236500, OsKitaake07g061400, OsKitaake08g191300
